Pathway: Indole alkaloid biosynthesis - Trifolium pratense (red clover)
KEGG pathway tpra00901
Organism: Trifolium pratense (red clover) (Eukaryotes > Plants > Eudicots > Pea family)
The steps and any description are KEGG's general ones. This genome's genes are matched to them by orthology.
Class: Metabolism > Biosynthesis of other secondary metabolites

Reactions
L-Tryptophan => Tryptamine. L-Tryptophan <=> Tryptamine + CO2 (R00685, EC 4.1.1.105, 4.1.1.28). Catalysed by aromatic-L-amino-acid/L-tryptophan decarboxylase: 123889317.
